A KEGG organism pathway
Organism: Kushneria phosphatilytica (Prokaryotes > Bacteria > other Gammaproteobacteria > Kushneria)
Projected from a reference pathway through KEGG orthologs, so not all of it need apply to this organism.

Reactions:
Phosphatidylcholine => (9Z,12Z,15Z)-Octadecatrienoic acid. Phosphatidylcholine + H2O <=> 1-Acyl-sn-glycero-3-phosphocholine + (9Z,12Z,15Z)-Octadecatrienoic acid (R07859, EC 3.1.1.4). Catalysed by phospholipase A1/A2: FY550_10790.
Phosphatidylcholine => (9Z,12Z,15Z)-Octadecatrienoic acid. Phosphatidylcholine + H2O <=> 2-Acyl-sn-glycero-3-phosphocholine + (9Z,12Z,15Z)-Octadecatrienoic acid (R07860, EC 3.1.1.32). Catalysed by phospholipase A1/A2: FY550_10790.

The pathway described above: alpha-Linolenic acid metabolism - Kushneria phosphatilytica
KEGG pathway kuy00592
Class: Metabolism > Lipid metabolism
